A KEGG organism pathway
Organism: Roseobacter ponti (Prokaryotes > Bacteria > Alphaproteobacteria > Roseobacter)
The steps and any description are KEGG's general ones. This genome's genes are matched to them by orthology.

Interactions and regulation (reference wiring, genes placed by orthology)
Key: -> activation, -| inhibition, => induced expression, =| repressed expression, --- binding, -+- dissociation, ..> indirect effect, -/- lost interaction, ... state change.
G3256_02745 [MMAB] -> Cob(II)alamin (binding/association)
Cobamide coenzyme -> scpA
Cobamide coenzyme --- meaB
meaB --- scpA

Genes
G3256_02745: cob(I)yrinic acid a,c-diamide adenosyltransferase [K00798; EC 2.5.1.17]
meaB (G3256_15035): methylmalonyl Co-A mutase-associated GTPase MeaB [K07588; EC 3.6.5.-]
scpA (G3256_04550): methylmalonyl-CoA mutase [K01847; EC 5.4.99.2]
bmt (G3256_07705): betaine--homocysteine S-methyltransferase [K00548; EC 2.1.1.13]
G3256_08420: methyltetrahydrofolate cobalamin methyltransferase [K00548; EC 2.1.1.13]

The pathway described above: Cobalamin transport and metabolism - Roseobacter ponti
KEGG pathway rpon04980
Class: Organismal Systems > Digestive system
